MapMan bin: Carbohydrate metabolism > sorbitol metabolism > sorbitol dehydrogenase
Species: Physcomitrium patens
Database: MapMan bin assignment (MapMan store resource 542)
Identifier: 3.5.2
Parent bin: Carbohydrate metabolism > sorbitol metabolism

Genes assigned to this bin (4):
- pp3c14_11760v3.1
- pp3c3_7430v3.1
- pp3s42_290v3.1
- pp3s58_327v3.1
